Ptprs
Organism: Rattus norvegicus
Protein name: Receptor-type tyrosine-protein phosphatase S

Receptors in cell-cell communication lists:
Lrrc4b (Leucine-rich repeat-containing protein 4B): listed by ConnectomeDB2025; inferred from the human pair; PMID 20139422, 23345436
Ntrk3 (NT-3 growth factor receptor): listed by ConnectomeDB2025; inferred from the human pair; PMID 21262467
Slitrk1: listed by ConnectomeDB2025; inferred from the human pair; PMID 23345436
Slitrk2: listed by ConnectomeDB2025; inferred from the human pair; PMID 23345436
Slitrk3: listed by ConnectomeDB2025; inferred from the human pair; PMID 23345436